A KEGG organism pathway
Organism: Corynebacterium simulans (Prokaryotes > Bacteria > Actinomycetota > Corynebacterium)
Projected from a reference pathway through KEGG orthologs, so not all of it need apply to this organism.

[Reactions]
  Dolichyl phosphate D-mannose + [Protein]-L-serine => (Man)1 (Ser/Thr)1. Dolichyl phosphate D-mannose + [Protein]-L-serine <=> Dolichyl phosphate + G13027 (R07620, EC 2.4.1.109). Catalysed by dolichyl-phosphate-mannose-protein mannosyltransferase: WM42_0525.

This pathway is Mannose type O-glycan biosynthesis - Corynebacterium simulans.
KEGG pathway csp00515
Class: Metabolism > Glycan biosynthesis and metabolism
